Cytoskeleton organisation > microtubular network > microtubule Tubulin heterodimer formation > gamma-Tubulin Ring Complex (gamma-TuRC) > component GCP6
Chenopodium quinoa, MapMan bin assignment (PLAZA 5.0)

Identifier: 20.1.2.1.6
Parent bin: Cytoskeleton organisation > microtubular network > microtubule Tubulin heterodimer formation > gamma-Tubulin Ring Complex (gamma-TuRC)

Genes assigned to this bin (2):
- AUR62001591
- LOC110683525 (uncharacterized LOC110683525)
